AGORA2 Acidaminococcus massiliensis Marseille P2828: Thiamine metabolism
Organism: Acidaminococcus massiliensis Marseille P2828
7 reactions and 5 genes.

1. 4-amino-2-methyl-5-phosphomethylpyrimidine synthetase
   5-amino-1-(5-phospho-D-ribosyl)imidazole + H2O + NAD+ => 4-Amino-2-methyl-5-phosphomethylpyrimidine + 2 Formate + 3 H+ + NADH  (cytosol)
   Genes: thiC [BQ2657_RS00440]
   MetaNetX MNXR68362

2. phosphomethylpyrimidine kinase, EC 2.7.4.7
   4-Amino-2-methyl-5-phosphomethylpyrimidine + ATP => 2-Methyl-4-amino-5-hydroxymethylpyrimidine diphosphate + ADP  (cytosol)
   Genes: thiD [BQ2657_RS11140]
   MetaNetX MNXR69768

3. thiamine-phosphate diphosphorylase, EC 2.5.1.3
   2-Methyl-4-amino-5-hydroxymethylpyrimidine diphosphate + 4-Methyl-5-(2-phosphoethyl)-thiazole + H+ => Diphosphate + Thiamin monophosphate  (cytosol)
   Genes: thiE [BQ2657_RS11135]
   MetaNetX MNXR55960

4. 4-amino-2-methyl-5-phosphomethylpyrimidine synthetase
   5-amino-1-(5-phospho-D-ribosyl)imidazole + S-Adenosyl-L-methionine => 4-Amino-2-methyl-5-phosphomethylpyrimidine + carbon monoxide + 5-Deoxyadenosine + Formate + 2 H+ + L-methionine  (cytosol)
   Genes: thiC [BQ2657_RS00440]

5. hydroxyethylthiazole kinase, EC 2.7.1.50
   4-Methyl-5-(2-hydroxyethyl)-thiazole + ATP => 4-Methyl-5-(2-phosphoethyl)-thiazole + ADP + H+  (cytosol)
   Genes: thiM [BQ2657_RS08785]
   MetaNetX MNXR2946

6. hydroxymethylpyrimidine kinase (ATP), EC 2.7.1.49
   4-Amino-5-hydroxymethyl-2-methylpyrimidine + ATP => 4-Amino-2-methyl-5-phosphomethylpyrimidine + ADP + H+  (cytosol)
   Genes: thiD [BQ2657_RS11140]
   MetaNetX MNXR2985

7. Thiamin Pyrophosphokinase (Ec 2.7.6.2)
   ATP + Thiamin => AMP + H+ + Thiamine diphosphate  (cytosol)
   Genes: BQ2657_RS02960
   KEGG R00619; MetaNetX MNXR104886